Pathway: Selenocompound metabolism - Enterococcus dispar
KEGG pathway eds00450
Organism: Enterococcus dispar (Prokaryotes > Bacteria > Bacilli > Enterococcus)
Genes are placed on KEGG's reference pathway by orthology. The organism may not use every step.
Class: Metabolism > Metabolism of other amino acids

Reactions:
  L-Selenocysteine => L-Alanine + Hydrogen selenide. L-Selenocysteine + Reduced acceptor <=> Hydrogen selenide + L-Alanine + Acceptor (R03599, EC 4.4.1.16). Catalysed by cysteine desulfurase / selenocysteine lyase: PML78_05360.
  L-Selenocystathionine => Selenohomocysteine. L-Selenocystathionine + H2O <=> Selenohomocysteine + Ammonia + Pyruvate (R04941, EC 4.4.1.13). Catalysed by cysteine-S-conjugate beta-lyase: PML78_10305; cysteine-S-conjugate beta-lyase: PML78_04815, PML78_07145.
  L-Selenomethionine => Selenomethionyl-tRNA(Met). ATP + L-Selenomethionine + tRNA(Met) <=> AMP + Diphosphate + Selenomethionyl-tRNA(Met) (R04773, EC 6.1.1.10). Catalysed by methionyl-tRNA synthetase: metG (PML78_05680).
  Selenite => Hydrogen selenide. Hydrogen selenide + 3 NADP+ + 3 H2O <=> Selenite + 3 NADPH + 5 H+ (R03596, EC 1.8.1.9). Catalysed by thioredoxin reductase (NADPH): trxB (PML78_03100).
  Methylselenic acid => Methaneselenol. 2 NADPH + 2 H+ + Methylselenic acid <=> 2 NADP+ + 2 H2O + Methaneselenol (R09372, EC 1.8.1.9). Catalysed by thioredoxin reductase (NADPH): trxB.
